Organism: Acidihalobacter yilgarnensis. Proteins placed by automatic annotation (unreviewed entries).

Other members. Genes: BI364_00120 (A0A1D8IJI3), BI364_13890 (A0A1D8IQY5)

Pathway: osmoregulated periplasmic glucan (OPG) biosynthesis (glycan metabolism) in Acidihalobacter yilgarnensis.
